Sulfate assimilation in Notothenia coriiceps

Class: Sulfur metabolism. Proteins placed by automatic annotation (unreviewed entries).

Other members. Genes: LOC104956664 (A0A6I9P4Q8)
